KDO(2)-lipid A biosynthesis in Rhizomicrobium palustre

Class: Glycolipid biosynthesis. Proteins placed by automatic annotation (unreviewed entries).

Other members. Genes: acpP (FHS83_000351, A0A846MUJ7)
